Organism: Lupinus albus
Source: MapMan bin assignment (PLAZA 5.0)

Genes assigned to this bin (2):
- Lalb_Chr22g0353161
- Lalb_Chr24g0397881

MapMan bin: Vesicle trafficking > post-Golgi trafficking > clathrin coated vesicle (CCV) machinery > AP-3 cargo adaptor complex > large subunit delta (AP3D)
Identifier: 22.3.1.4.1
Parent bin: Vesicle trafficking > post-Golgi trafficking > clathrin coated vesicle (CCV) machinery > AP-3 cargo adaptor complex
